Methane metabolism - Alkalicoccus halolimnae
KEGG pathway ahal00680
Organism: Alkalicoccus halolimnae (Prokaryotes > Bacteria > Bacilli > Alkalicoccus)
Genes are placed on KEGG's reference pathway by orthology. The organism may not use every step.
Class: Metabolism > Energy metabolism

Methane is metabolized principally by methanotrophs and methanogens in the global carbon cycle. Methanotrophs consume methane as the only source of carbon, while methanogens produce methane as a metabolic byproduct. Methylotrophs, which are microorganisms that can obtain energy for growth by oxidizing one-carbon compounds, such as methanol and methane, are situated between methanotrophs and methanogens. Methanogens can obtain energy for growth by converting a limited number of substrates to methane under anaerobic conditions. Three types of methanogenic pathways are known: CO2 to methane, methanol to methane, and acetate to methane. Methanogens use 2-mercaptoethanesulfonate (CoM; coenzyme M) as the terminal methyl carrier in methanogenesis and have four enzymes for CoM biosynthesis. Coenzyme B-Coenzyme M heterodisulfide reductase (Hdr), requiring for the final reaction steps of methanogenic pathway, is divided into two types: cytoplasmic HdrABC in most methanogens and membrane-bound HdrED in Methanosarcina species. In methanotrophs and methyltrophs methane is oxidized to form formaldehyde, which is at the diverging point for further oxidation to CO2 for energy source and assimilation for biosynthesis. There are three pathways that convert formaldehyde to C2 or C3 compounds: serine pathway, ribulose monophosphate pathway, and xylulose monophosphate pathway. The first two pathways are found in prokaryotes and the third is found in yeast. As a special case of methylotrophs, various amines can be used as carbon sources in trimethylamine metabolism.

Serine biosynthesis, glycerate-3P => serine (module M00020, complete in this genome)
Step 1: 3-Phospho-D-glycerate => 3-Phosphonooxypyruvate. 3-Phospho-D-glycerate + NAD+ <=> 3-Phosphonooxypyruvate + NADH + H+ (R01513, EC 1.1.1.95). Catalysed by D-3-phosphoglycerate dehydrogenase / 2-oxoglutarate reductase: serA (FTX54_007845).
Step 2: 3-Phosphonooxypyruvate => O-Phospho-L-serine. O-Phospho-L-serine + 2-Oxoglutarate <=> 3-Phosphonooxypyruvate + L-Glutamate (R04173, EC 2.6.1.52). Catalysed by phosphoserine aminotransferase: serC (FTX54_006490).
Step 3: O-Phospho-L-serine => L-Serine. O-Phospho-L-serine + H2O <=> L-Serine + Orthophosphate (R00582, EC 3.1.3.3). Catalysed by phosphoserine phosphatase: FTX54_013295.

Formaldehyde assimilation, ribulose monophosphate pathway (module M00345, partly present)
Step 1: D-Ribulose 5-phosphate + Formaldehyde => D-arabino-Hex-3-ulose 6-phosphate. Reaction R05338. No gene is listed for this step.
Step 2: D-arabino-Hex-3-ulose 6-phosphate <=> D-Fructose 6-phosphate (R05339, EC 5.3.1.27). Catalysed by 6-phospho-3-hexuloisomerase: hxlB (FTX54_002295).
Step 3: D-Fructose 6-phosphate => D-Fructose 1,6-bisphosphate. ATP + D-Fructose 6-phosphate <=> ADP + D-Fructose 1,6-bisphosphate (R00756, EC 2.7.1.11). Catalysed by 6-phosphofructokinase 1: pfkA (FTX54_008420), pfkA (FTX54_012775).
Step 4: D-Fructose 1,6-bisphosphate <=> D-Glyceraldehyde 3-phosphate. D-Fructose 1,6-bisphosphate <=> Glycerone phosphate + D-Glyceraldehyde 3-phosphate (R01068, EC 4.1.2.13). Catalysed by fructose-bisphosphate aldolase, class I: FTX54_016530; fructose-bisphosphate aldolase, class II: fba (FTX54_015660).

Further reactions
  Glycine => L-Serine. 5,10-Methylenetetrahydrofolate + Glycine + H2O <=> Tetrahydrofolate + L-Serine (R00945, EC 2.1.2.1). Catalysed by glycine hydroxymethyltransferase: glyA (FTX54_015505).
  2-Phospho-D-glycerate <=> Phosphoenolpyruvate. 2-Phospho-D-glycerate <=> Phosphoenolpyruvate + H2O (R00658, EC 4.2.1.11). Catalysed by enolase 1/2/3: eno (FTX54_013895).
  Phosphoenolpyruvate => Oxaloacetate. Orthophosphate + Oxaloacetate <=> H2O + Phosphoenolpyruvate + CO2 (R00345, EC 4.1.1.31). Catalysed by phosphoenolpyruvate carboxylase: ppc (FTX54_014400).
  Oxaloacetate => (S)-Malate. (S)-Malate + NAD+ <=> Oxaloacetate + NADH + H+ (R00342, EC 1.1.1.37). Catalysed by malate dehydrogenase: mdh (FTX54_012745).
  Acetate <=> Acetyl phosphate. ATP + Acetate <=> ADP + Acetyl phosphate (R00315, EC 2.7.2.1). Catalysed by acetate kinase: FTX54_012850.
  Acetyl phosphate <=> Acetyl-CoA. Acetyl-CoA + Orthophosphate <=> CoA + Acetyl phosphate (R00230, EC 2.3.1.8). Catalysed by phosphate acetyltransferase: pta (FTX54_015840).
  Acetate <=> Acetyl-CoA. ATP + Acetate + CoA <=> AMP + Diphosphate + Acetyl-CoA (R00235, EC 6.2.1.1). Catalysed by acetyl-CoA synthetase: FTX54_002345, acsA (FTX54_008350), FTX54_015770.
  (2R)-3-Sulfolactate => 3-Sulfopyruvate. (2R)-3-Sulfolactate + NAD+ <=> 3-Sulfopyruvate + NADH + H+ (R07136, EC 1.1.1.37). Catalysed by malate dehydrogenase: mdh.
  D-Fructose 1,6-bisphosphate => D-Fructose 6-phosphate. D-Fructose 1,6-bisphosphate + H2O <=> D-Fructose 6-phosphate + Orthophosphate (R00762, EC 3.1.3.11). Catalysed by fructose-1,6-bisphosphatase II: glpX (FTX54_013690); fructose-1,6-bisphosphatase III: FTX54_011075.
  L-Serine => 5,10-Methylenetetrahydromethanopterin. L-Serine + 5,6,7,8-Tetrahydromethanopterin <=> 5,10-Methylenetetrahydromethanopterin + Glycine + H2O (R09099, EC 2.1.2.1). Catalysed by glycine hydroxymethyltransferase: glyA.
  2-Phospho-D-glycerate <=> 3-Phospho-D-glycerate (R01518, EC 5.4.2.12). Catalysed by 2,3-bisphosphoglycerate-independent phosphoglycerate mutase: gpmI (FTX54_013900).
  Formate => CO2. Formate + NAD+ <=> H+ + CO2 + NADH (R00519, EC 1.17.1.9). Catalysed by formate dehydrogenase major subunit: fdhF (FTX54_014145).
  Formaldehyde => Formate. Formaldehyde + NAD+ + H2O <=> Formate + NADH + H+ (R00604, EC 1.2.1.46). Catalysed by glutathione-independent formaldehyde dehydrogenase: fdhA (FTX54_004990).
  S-(Hydroxymethyl)glutathione => S-Formylglutathione. S-(Hydroxymethyl)glutathione + NAD+ <=> S-Formylglutathione + NADH + H+ (R06983, EC 1.1.1.284). Catalysed by S-(hydroxymethyl)glutathione dehydrogenase / alcohol dehydrogenase: FTX54_001675.

Compounds on the reference map, across all species
CO2; Pyruvate; Acetyl-CoA; Acetate; Oxaloacetate; Glycine; Glyoxylate; Formate; L-Serine; Formaldehyde; Phosphoenolpyruvate; L-Tyrosine; D-Fructose 6-phosphate; Tetrahydrofolate; Glycerone phosphate; D-Glyceraldehyde 3-phosphate; Methanol; 5,10-Methylenetetrahydrofolate; (S)-Malate; Hydroxypyruvate; Glycerone; 3-Phospho-D-glycerate; D-Ribulose 5-phosphate; Methylamine; Acetyl phosphate; D-Xylulose 5-phosphate; CO; D-Glycerate; 2-Oxoadipate; D-Fructose 1,6-bisphosphate; Tyramine; Dimethylamine; Trimethylamine; Sulfoacetaldehyde; 2-Phospho-D-glycerate; Methanofuran; Coenzyme F420; Formylmethanofuran; O-Phospho-L-serine; S-Formylglutathione; N-Methyl-L-glutamate; Reduced coenzyme F420; Trimethylamine N-oxide; 5,6,7,8-Tetrahydromethanopterin; 5-Formyl-5,6,7,8-tetrahydromethanopterin; Methane; 3-Phosphonooxypyruvate; Coenzyme M; 2-(Methylthio)ethanesulfonate; 5,10-Methenyltetrahydromethanopterin; L-Malyl-CoA; 5,10-Methylenetetrahydromethanopterin; 5-Methyl-5,6,7,8-tetrahydromethanopterin; Coenzyme B; 5-Amino-6-(1-D-ribitylamino)uracil; Coenzyme M 7-mercaptoheptanoylthreonine-phosphate heterodisulfide; 3-Sulfopyruvate; D-arabino-Hex-3-ulose 6-phosphate; (2R)-O-Phospho-3-sulfolactate; (2R)-3-Sulfolactate; S-(Hydroxymethyl)glutathione; (R)-(Homo)2-citrate; 2-Oxopimelate; 2-Oxosuberate; 7-Oxoheptanoic acid; 7-Mercaptoheptanoic acid; 7-Mercaptoheptanoylthreonine; (-)-threo-Iso(homo)2-citrate; (R)-(Homo)3-citrate; (-)-threo-Iso(homo)3-citrate; 5-Methyl-H4SPT; Tetrahydrosarcinapterin; Coenzyme F420-3; Coenzyme F420-1; Coenzyme F420-0; 7,8-Didemethyl-8-hydroxy-5-deazariboflavin; (2S)-Lactyl-2-diphospho-5'-guanosine; (2S)-2-Phospholactate; cis-(Homo)2-aconitate; cis-(Homo)3-aconitate; gamma-Glutamyltyramine; (5-Formylfuran-3-yl)methyl phosphate; [5-(Aminomethyl)furan-3-yl]methyl phosphate; [5-(Aminomethyl)furan-3-yl]methyl diphosphate; (4-{4-[2-(gamma-L-Glutamylamino)ethyl]phenoxymethyl}furan-2-yl)methanamine; 5-Amino-5-(4-hydroxybenzyl)-6-(D-ribitylimino)-5,6-dihydrouracil; Dehydro coenzyme F420-0; Enolpyruvoyl-2-diphospho-5'-guanosine

Modules complete in this genome
  Serine biosynthesis, glycerate-3P => serine (M00020)

Related pathways
  Glycolysis / Gluconeogenesis; Pentose phosphate pathway; Glycine, serine and threonine metabolism; Lysine biosynthesis; Glyoxylate and dicarboxylate metabolism; Other carbon fixation pathways; Riboflavin metabolism; Folate biosynthesis; Nitrogen metabolism; Sulfur metabolism
